One subsystem of 2763657.3 (emmamglass/ProbioticsAndWomensHealth), a genome-scale metabolic model of Congzhengia minquanensis: 6 reactions and 10 genes.
The model file names no subsystems; reactions are grouped by the subsystem or pathway that their identifiers have in BiGG, VMH, KEGG or MetaCyc, so a group may be only a fragment of its pathway.
Identifiers like emt:CPZ25_010280 are KEGG genes, often of other species, which seem to stand in for this genome's matching genes.

reaction | equation | compartment | EC | gene rule | PMID
Undecaprenyl-diphosphate phosphohydrolase | Bactoprenyl diphosphate + H2O => Undecaprenylphosphate + Phosphate + 2 H+ | cytosol | 3.6.1.27 | emt:CPZ25_010280 or clb:Clo1100_3937 | -
Udpmurac(Oyl-L-Ala-D-Gamma-Glu-L-Lys-D-Ala-D-Ala):Undecaprenyl-Phosphate Phospho-N-Acetylmuramoyl-Pentapeptide-Transferase | UDPMurAc(oyl-L-Ala-D-gamma-Glu-L-Lys-D-Ala-D-Ala) + Undecaprenylphosphate <=> MurAc(oyl-L-Ala-D-gamma-Glu-L-Lys-D-Ala-D-Ala)-diphospho- undecaprenol + UMP | cytosol | 2.7.8.13 | ctc:CTC_01630 | -
Udp-N-Acetylmuramoyl-L-Alanyl-Gamma-D-Glutamyl-Meso-2,6-Diaminopimeloyl-D-Alanyl-D-Alanine:Undecaprenyl-Phosphate Phospho-N-Acetylmuramoyl-Pentapeptide-Transferase | Undecaprenylphosphate + UDP-N-acetylmuramoyl-L-alanyl-D-glutamyl-6-carboxy-L-lysyl-D-alanyl- D-alanine <=> UMP + Undecaprenyl-diphospho-N-acetylmuramoyl-L-alanyl-D-glutamyl-meso-2-6-diaminopimeloyl-D-alanyl-D-alanine | cytosol | 2.7.8.13 | ctc:CTC_01630 | -
Udp-N-Acetyl-D-Glucosamine:Undecaprenyl-Diphospho-N-Acetylmuramoyl-L-Alanyl-Gamma-D-Glutamyl-Meso-2,6-Diaminopimeloyl-D-Alanyl-D-Alanine 4-Beta-N-Acetylglucosaminlytransferase | Undecaprenyl-diphospho-N-acetylmuramoyl-L-alanyl-D-glutamyl-meso-2-6-diaminopimeloyl-D-alanyl-D-alanine + UDP-N-acetylglucosamine <=> Undecaprenyl-diphospho-N-acetylmuramoyl--N-acetylglucosamine-L-ala-D-glu-meso-2-6-diaminopimeloyl-D-ala-D-ala + UDP | cytosol | 2.4.1.227 | lxy:O159_16300 or cth:Cthe_0974 | -
Udp-N-Acetyl-D-Glucosamine:N-Acetyl-Alpha-D-Muramyl(Oyl-L-Ala-Gamma-D-Glu-L-Lys-D-Ala-D-Ala)-Diphosphoundecaprenol 4-Beta-N-Acetylglucosaminlytransferase | MurAc(oyl-L-Ala-D-gamma-Glu-L-Lys-D-Ala-D-Ala)-diphospho- undecaprenol + UDP-N-acetylglucosamine <=> Undecaprenyl-diphospho-N-acetylmuramoyl-(N-acetylglucosamine)-L-alanyl-gamma-D-glutamyl-L-lysyl-D-alanyl-D-alanine + UDP | cytosol | 2.4.1.227 | lxy:O159_16300 or cth:Cthe_0974 | -
Udp-N-Acetylmuramoyl-L-Alanyl-D-Glutamyl-L-Lysine:Alanyl-D-Alanine Ligase (Adp-Forming) | UDP-N-acetylmuramoyl-L-alanyl-D-glutamyl-L-lysine + ATP + Ala-Ala <=> UDP-N-acetylmuramoyl-L-alanyl-D-glutamyl-L-lysyl-D-alanyl-D-alanine + ADP + Phosphate + H+ | cytosol | 6.3.2.10 | halk:CUU95_12670 or hsc:HVS_10600 or slac:SKTS_14590 or hmo:HM1_1592 or dsf:UWK_01734 | -

Subsystem: Peptidoglycan biosynthesis